A KEGG organism pathway
Organism: Picrophilus oshimae (Prokaryotes > Archaea > Thermoplasmatota > Picrophilus)
The steps and any description are KEGG's general ones. This genome's genes are matched to them by orthology.

Reactions:
Enzyme N6-(dihydrolipoyl)lysine => Enzyme N6-(lipoyl)lysine. Enzyme N6-(dihydrolipoyl)lysine + NAD+ <=> Enzyme N6-(lipoyl)lysine + NADH + H+ (R07618, EC 1.8.1.4). Catalysed by dihydrolipoyl dehydrogenase: PTO0887, PTO0546.
3-Methylbutanoyl-CoA => 3-Methylcrotonyl-CoA. 3-Methylbutanoyl-CoA + FAD <=> 3-Methylcrotonyl-CoA + FADH2 (R04095, EC 1.3.8.4, 1.3.8.7). Catalysed by acyl-CoA dehydrogenase: PTO1024, PTO0830; isovaleryl-CoA dehydrogenase: PTO1189.
(R)-Methylmalonyl-CoA <=> Succinyl-CoA (R00833, EC 5.4.99.2). Catalysed by methylmalonyl-CoA mutase, N-terminal domain: PTO0269; methylmalonyl-CoA mutase, C-terminal domain: PTO0270.
(S)-2-Methylbutanoyl-CoA => 2-Methylbut-2-enoyl-CoA. (S)-2-Methylbutanoyl-CoA + Acceptor <=> 2-Methylbut-2-enoyl-CoA + Reduced acceptor (R03172, EC 1.3.8.7). Catalysed by acyl-CoA dehydrogenase: PTO1024, PTO0830.
2-Methylacetoacetyl-CoA => Propanoyl-CoA + Acetyl-CoA. Propanoyl-CoA + Acetyl-CoA <=> CoA + 2-Methylacetoacetyl-CoA (R00927, EC 2.3.1.16). Catalysed by acetyl-CoA acyltransferase: PTO1023.
Acetyl-CoA <=> Acetoacetyl-CoA. 2 Acetyl-CoA <=> CoA + Acetoacetyl-CoA (R00238, EC 2.3.1.16, 2.3.1.9). Catalysed by acetyl-CoA C-acetyltransferase: PTO1188, PTO1505, PTO0383; acetyl-CoA acyltransferase: PTO1023.
Acetyl-CoA + Acetoacetyl-CoA => (S)-3-Hydroxy-3-methylglutaryl-CoA. (S)-3-Hydroxy-3-methylglutaryl-CoA + CoA <=> Acetyl-CoA + H2O + Acetoacetyl-CoA (R01978, EC 2.3.3.10). Catalysed by hydroxymethylglutaryl-CoA synthase: PTO0384.
2-Methylpropanoyl-CoA => 2-Methylprop-2-enoyl-CoA. 2-Methylpropanoyl-CoA + Acceptor <=> 2-Methylprop-2-enoyl-CoA + Reduced acceptor (R02661, EC 1.3.8.7). Catalysed by acyl-CoA dehydrogenase: PTO1024, PTO0830.
Acetoacetate => Acetoacetyl-CoA. ATP + Acetoacetate + CoA <=> AMP + Diphosphate + Acetoacetyl-CoA (R01357, EC 6.2.1.16). Catalysed by acetoacetyl-CoA synthetase: PTO1175.

Name of this pathway: Valine, leucine and isoleucine degradation - Picrophilus oshimae
KEGG pathway pto00280
Class: Metabolism > Amino acid metabolism
